A KEGG organism pathway
Organism: Shewanella psychrotolerans (Prokaryotes > Bacteria > other Gammaproteobacteria > Shewanella)
Genes are placed on KEGG's reference pathway by orthology. The organism may not use every step.
Only part of this genome's gene assignments is listed here.

## Genes
  gspC (K0I62_18055): general secretion pathway protein C [K02452]
  gspG (K0I62_12820): general secretion pathway protein G [K02456]
  gspG (K0I62_18035): general secretion pathway protein G [K02456]
  gspH (K0I62_18030): general secretion pathway protein H [K02457]
  gspI (K0I62_18025): general secretion pathway protein I [K02458]
  gspJ (K0I62_18020): general secretion pathway protein J [K02459]
  gspK (K0I62_18015): general secretion pathway protein K [K02460]
  gspL (K0I62_18010): general secretion pathway protein L [K02461]
  secA (K0I62_01995): preprotein translocase subunit SecA [K03070; EC 7.4.2.8]
  secB (K0I62_18865): protein-export chaperone SecB [K03071]
  secD (K0I62_07845): preprotein translocase subunit SecD [K03072]
  secE (K0I62_00695): preprotein translocase subunit SecE [K03073]
  secF (K0I62_07850): preprotein translocase subunit SecF [K03074]
  secG (K0I62_13975): preprotein translocase subunit SecG [K03075]
  secY (K0I62_00860): preprotein translocase subunit SecY [K03076]
  ffh (K0I62_14750): signal recognition particle subunit SRP54 [K03106; EC 3.6.5.4]
  ftsY (K0I62_17985): fused signal recognition particle receptor [K03110]
  tatA (K0I62_17055): sec-independent protein translocase protein TatA [K03116]
  tatB (K0I62_17060): sec-independent protein translocase protein TatB [K03117]
  tatC (K0I62_17065): sec-independent protein translocase protein TatC [K03118]
  yajC (K0I62_07840): preprotein translocase subunit YajC [K03210]
  yidC (K0I62_19145): YidC/Oxa1 family membrane protein insertase [K03217]
  tolC (K0I62_16590): outer membrane channel protein TolC [K12340]

The pathway described above: Bacterial secretion system - Shewanella psychrotolerans
KEGG pathway spsj03070
Class: Environmental Information Processing > Membrane transport
